Organism: Merismopedia glauca CCAP 1448/3. Proteins placed by automatic annotation (unreviewed entries).

Sub-pathway: 5-aminolevulinate from L-glutamyl-tRNA(Glu)
Step 1 of 2: glutamyl-tRNA reductase (EC 1.2.1.70). Genes: hemA (C7B64_21125, A0A2T1BY22)
  (S)-4-amino-5-oxopentanoate + tRNA(Glu) + NADP(+) = L-glutamyl-tRNA(Glu) + NADPH + H(+) [RHEA:12344]
Step 2 of 2: glutamate-1-semialdehyde 2,1-aminomutase (EC 5.4.3.8). Genes: hemL (C7B64_00690, A0A2T1CAD0)
  (S)-4-amino-5-oxopentanoate = 5-aminolevulinate [RHEA:14265]

Sub-pathway: coproporphyrinogen-III from 5-aminolevulinate
Step 1 of 4: porphobilinogen synthase (EC 4.2.1.24). Genes: C7B64_20950 (A0A2T1BY39), C7B64_12590 (A0A2T1C2S1)
  2 5-aminolevulinate = porphobilinogen + 2 H2O + H(+) [RHEA:24064]
Step 3 of 4: uroporphyrinogen-III synthase (EC 4.2.1.75). Genes: C7B64_06855 (A0A2T1C6B1)
  hydroxymethylbilane = uroporphyrinogen III + H2O [RHEA:18965]
Step 4 of 4: uroporphyrinogen decarboxylase (EC 4.1.1.37). Genes: hemE (C7B64_11645, A0A2T1C393)
  uroporphyrinogen III + 4 H(+) = coproporphyrinogen III + 4 CO2 [RHEA:19865]

Sub-pathway: protoporphyrinogen-IX from coproporphyrinogen-III (O2 route)
Step 1 of 1: coproporphyrinogen oxidase (EC 1.3.3.3). Genes: hemF (C7B64_21620, A0A2T1BXY5), hemF (C7B64_15575, A0A2T1C1D3)
  coproporphyrinogen III + O2 + 2 H(+) = protoporphyrinogen IX + 2 CO2 + 2 H2O [RHEA:18257]

Sub-pathway: protoporphyrin-IX from protoporphyrinogen-IX
Step 1 of 1. Genes: hemJ (C7B64_10395, A0A2T1C4B5)
  protoporphyrinogen IX + 3 A = protoporphyrin IX + 3 AH2 [RHEA:62000]

Pathway: protoporphyrin-IX biosynthesis (porphyrin-containing compound metabolism) in Merismopedia glauca CCAP 1448/3.
